Histidine metabolism in Leptospira santarosai serovar Shermani str LT 821
Subsystem of EMBL GEMs Leptospira santarosai serovar Shermani str LT 821, a genome-scale metabolic model of Leptospira santarosai serovar Shermani str LT 821. It holds 9 reactions and 11 genes.
The model file names no subsystems; reactions are grouped by the subsystem or pathway that their identifiers have in BiGG, VMH, KEGG or MetaCyc, so a group may be only a fragment of its pathway.

1. Histidinol-phosphatase (HISTP), EC 3.1.3.15
   H2O + L-Histidinol phosphate -> L-Histidinol + Phosphate  (cytosol)
   Genes: WP_004458770.1

2. Histidinol dehydrogenase (HISTD), EC 1.1.1.23
   H2O + L-Histidinol + 2 Nicotinamide adenine dinucleotide -> 3 H+ + L-Histidine + 2 Nicotinamide adenine dinucleotide - reduced  (cytosol)
   Genes: WP_004460893.1

3. Phosphoribosylpyrophosphate synthetase (PRPPS), EC 2.7.6.1
   ATP + Alpha-D-Ribose 5-phosphate <-> AMP + H+ + 5-Phospho-alpha-D-ribose 1-diphosphate  (cytosol)
   Genes: WP_004463062.1

4. ATP phosphoribosyltransferase (ATPPRT), EC 2.4.2.17
   ATP + 5-Phospho-alpha-D-ribose 1-diphosphate -> Diphosphate + 1-(5-Phosphoribosyl)-ATP  (cytosol)
   Genes: WP_004458291.1

5. Phosphoribosyl-ATP pyrophosphatase (PRATPP), EC 3.6.1.31
   H2O + 1-(5-Phosphoribosyl)-ATP -> H+ + Diphosphate + 1-(5-Phosphoribosyl)-AMP  (cytosol)
   Genes: WP_004457495.1 or WP_004459518.1

6. Phosphoribosyl-AMP cyclohydrolase (PRAMPC), EC 3.5.4.19
   H2O + 1-(5-Phosphoribosyl)-AMP -> 1-(5-Phosphoribosyl)-5-[(5-phosphoribosylamino)methylideneamino]imidazole-4-carboxamide  (cytosol)
   Genes: WP_004459518.1

7. 1-(5-phosphoribosyl)-5-[(5-phosphoribosylamino)methylideneamino)imidazole-4-carboxamide isomerase (PRMICI), EC 5.3.1.16
   1-(5-Phosphoribosyl)-5-[(5-phosphoribosylamino)methylideneamino]imidazole-4-carboxamide <-> 5-[(5-phospho-1-deoxyribulos-1-ylamino)methylideneamino]-1-(5-phosphoribosyl)imidazole-4-carboxamide  (cytosol)
   Genes: WP_004459234.1

8. Imidazole-glycerol-3-phosphate synthase (IG3PS), EC 4.1.3.-
   L-Glutamine + 5-[(5-phospho-1-deoxyribulos-1-ylamino)methylideneamino]-1-(5-phosphoribosyl)imidazole-4-carboxamide -> 5-Amino-1-(5-Phospho-D-ribosyl)imidazole-4-carboxamide + D-erythro-1-(Imidazol-4-yl)glycerol 3-phosphate + L-Glutamate + H+  (cytosol)
   Genes: WP_004462135.1 or (WP_004460906.1 and WP_004462136.1) or (WP_004462135.1 and WP_004462136.1)

9. Imidazoleglycerol-phosphate dehydratase (IGPDH), EC 4.2.1.19
   D-erythro-1-(Imidazol-4-yl)glycerol 3-phosphate -> H2O + 3-(Imidazol-4-yl)-2-oxopropyl phosphate  (cytosol)
   Genes: WP_004459231.1